One subsystem of fwgem Scytosiphon promiscuus MALE, a genome-scale metabolic model of Scytosiphon promiscuus: 3 reactions and 17 genes.

- a phosphatidylcholine + a 1,2-diacyl-sn-glycerol => a triacyl-sn-glycerol + a 2-lysophosphatidylcholine in the cytosol. RXN-1641, encoded by (S_promiscuus_M_contig2_5130_1 and S_promiscuus_M_contig2_5115_1) or (S_promiscuus_M_contig1_433_1).
- 1,2-dipalmitoyl-sn-glycero-3-phosphocholine + H2O => 1-palmitoyl-sn-glycero-3-phosphocholine + palmitate + H+ in the cytosol. phospholipase A2, encoded by (S_promiscuus_M_contig5_14753_1) or (S_promiscuus_M_contig43_13439_1) or (S_promiscuus_M_contig5_14819_1) or (S_promiscuus_M_contig10_1146_1) or (S_promiscuus_M_contig19_4394_1) or (S_promiscuus_M_contig9_18658_1) or (S_promiscuus_M_contig8_18205_1) or (S_promiscuus_M_contig1_632_1).
- palmitoyl-CoA + 1-palmitoyl-sn-glycero-3-phosphocholine <=> 1,2-dipalmitoyl-sn-glycero-3-phosphocholine + CoA in the cytosol. RXN-15066, encoded by (S_promiscuus_M_contig21_6018_1) or (S_promiscuus_M_contig34_10644_1) or (S_promiscuus_M_contig6_16383_1) or (S_promiscuus_M_contig7_17428_1) or (S_promiscuus_M_contig3_9217_1) or (S_promiscuus_M_contig13_2385_1).

Genes: S_promiscuus_M_contig5_14753_1, S_promiscuus_M_contig43_13439_1, S_promiscuus_M_contig5_14819_1, S_promiscuus_M_contig10_1146_1, S_promiscuus_M_contig19_4394_1, S_promiscuus_M_contig9_18658_1, S_promiscuus_M_contig8_18205_1, S_promiscuus_M_contig1_632_1, S_promiscuus_M_contig21_6018_1, S_promiscuus_M_contig34_10644_1, S_promiscuus_M_contig6_16383_1, S_promiscuus_M_contig7_17428_1, S_promiscuus_M_contig3_9217_1, S_promiscuus_M_contig13_2385_1, S_promiscuus_M_contig2_5130_1, S_promiscuus_M_contig2_5115_1, S_promiscuus_M_contig1_433_1

Subsystem: phospholipid remodeling (phosphatidylcholine, yeast)